# Polyamine metabolism > polyamine degradation

Organism: Elaeis guineensis
Source: MapMan bin assignment (PLAZA 5.0)

Polyamine metabolism > polyamine degradation > copper-containing amine oxidase (CuAO) (3):
p5.00_sc00027_p0180 p5.00_sc00027_p0179 p5.00_sc00127_p0009

Polyamine metabolism > polyamine degradation > FAD-dependent polyamine oxidase activities (6):
p5.00_sc00017_p0047, p5.00_sc00026_p0037, p5.00_sc00027_p0040, p5.00_sc00028_p0074, p5.00_sc01259_p0002, p5.00_sc01572_p0001

Identifier: 8.5
Parent bin: Polyamine metabolism
Child terms with annotated genes: Polyamine metabolism > polyamine degradation > copper-containing amine oxidase (CuAO) (3); Polyamine metabolism > polyamine degradation > FAD-dependent polyamine oxidase activities (6)
